Nucleotide Salvage Pathway in Rhizobacter gummiphilus NS21
Subsystem of EMBL GEMs Rhizobacter gummiphilus NS21, a genome-scale metabolic model of Rhizobacter gummiphilus NS21. It holds 105 reactions and 82 genes.
The model file names no subsystems; reactions are grouped by the subsystem or pathway that their identifiers have in BiGG, VMH, KEGG or MetaCyc, so a group may be only a fragment of its pathway.

reaction | equation | compartment | EC | gene rule | PMID
2',3'-cyclic-nucleotide phosphodiesterase (UMP) (periplasm) | 2',3'-Cyclic UMP + H2O => 3'-UMP + H+ | periplasm | 3.1.4.16 | WP_085749236.1 | -
3'-nucleotidase (UMP) (periplasm) | 3'-UMP + H2O => Phosphate + Uridine | periplasm | 3.1.3.6 | WP_085749236.1 | -
2',3'-cyclic-nucleotide phosphodiesterase (CMP) (periplasm) | 2',3'-Cyclic CMP + H2O => 3'-cmp + H+ | periplasm | 3.1.4.16 | WP_085749236.1 | -
3'-nucleotidase (CMP) (periplasm) | 3'-cmp + H2O => Cytidine + Phosphate | periplasm | 3.1.3.6 | WP_085749236.1 | -
2',3'-cyclic-nucleotide phosphodiesterase (AMP) (periplasm) | 2',3'-Cyclic AMP + H2O => 3'-AMP + H+ | periplasm | 3.1.4.16 | WP_085749236.1 | -
3'-nucleotidase (AMP) (periplasm) | 3'-AMP + H2O => Adenosine + Phosphate | periplasm | 3.1.3.6 | WP_085749236.1 | -
2',3'-cyclic-nucleotide phosphodiesterase (GMP) (periplasm) | 2',3'-Cyclic GMP + H2O => 3'-GMP + H+ | periplasm | 3.1.4.16 | WP_085749236.1 | -
3'-nucleotidase (GMP) (periplasm) | 3'-GMP + H2O => Guanosine + Phosphate | periplasm | 3.1.3.6 | WP_085749236.1 | -
Adenylate kinase | AMP + ATP <=> 2 ADP | cytosol | 2.7.4.3 | WP_085751215.1 | -
Adentylate kinase (GTP) | AMP + GTP <=> ADP + GDP | cytosol | 2.7.4.4 | WP_085751215.1 | -
Adenylate cyclase | ATP => CAMP + Diphosphate | cytosol | 4.6.1.1 | WP_085748870.1 or WP_085751096.1 or WP_085752030.1 or WP_085754183.1 | -
3',5'-cyclic-nucleotide phosphodiesterase | CAMP + H2O => AMP + H+ | cytosol | 3.1.4.53 | WP_085748871.1 or WP_085749318.1 or WP_085749928.1 or WP_085752731.1 | -
ADPribose diphosphatase | ADPribose + H2O => AMP + 2 H+ + Alpha-D-Ribose 5-phosphate | cytosol | 3.6.1.13 | WP_085750397.1 or WP_085750562.1 | -
AMP nucleosidase | AMP + H2O => Adenine + Alpha-D-Ribose 5-phosphate | cytosol | 3.2.2.4 | WP_085753352.1 | -
Ap4A synthetase | 2 ATP + H+ => P1,P4-Bis(5'-adenosyl) tetraphosphate + Diphosphate | cytosol | 2.7.7 | WP_085752959.1 | -
Ap4A hydrolase | P1,P4-Bis(5'-adenosyl) tetraphosphate + H2O => 2 ADP + 2 H+ | cytosol | 3.6.1.41 | WP_085751841.1 | -
ATP amine hydrolysis (spontaneous) | ATP + H+ + H2O => ITP + Ammonium | cytosol | 3.5.4.18 | none (spontaneous) | -
Adentylate kinase (ITP) | AMP + ITP <=> ADP + IDP | cytosol | - | WP_085751215.1 | -
Nucleoside-triphosphatase (ITP) | H2O + ITP => H+ + IDP + Phosphate | cytosol | 3.6.1.5 | WP_085751951.1 | -
Nucleoside triphosphate pyrophosphorylase (itp) | H2O + ITP => H+ + IMP + Diphosphate | cytosol | 3.6.1.8 | WP_085752673.1 | -
5'-nucleotidase (IMP) | H2O + IMP => Inosine + Phosphate | cytosol | 3.1.3.5 | WP_085751628.1 | -
Inosine hydrolase | H2O + Inosine => Hypoxanthine + D-Ribose | cytosol | 3.2.2.8 | - | -
Hypoxanthine dehydrogenase | H2O + Hypoxanthine + NAD+ => H+ + NADH + Xanthine | cytosol | 1.17.1.4 | WP_085750906.1 or WP_085751347.1 or WP_085751348.1 or (WP_085749818.1 and WP_085749819.1) | -
Xanthine dehydrogenase | H2O + NAD+ + Xanthine => H+ + NADH + Urate | cytosol | 1.17.1.4 | WP_085750906.1 or WP_085751347.1 or WP_085751348.1 or (WP_085749818.1 and WP_085749819.1) | -
Xanthine phosphoribosyltransferase | 5-Phospho-alpha-D-ribose 1-diphosphate + Xanthine => Diphosphate + Xanthosine 5'-phosphate | cytosol | 2.4.2.8 | WP_085751007.1 | -
5'-nucleotidase (XMP) | H2O + Xanthosine 5'-phosphate => Phosphate + Xanthosine | cytosol | 3.1.3.5 | WP_085749236.1 or WP_085751628.1 | -
Hypoxanthine phosphoribosyltransferase (Hypoxanthine) | Hypoxanthine + 5-Phospho-alpha-D-ribose 1-diphosphate => IMP + Diphosphate | cytosol | 2.4.2.8 | WP_085751007.1 | -
Purine-nucleoside phosphorylase (Deoxyinosine) | Deoxyinosine + Phosphate <=> 2-Deoxy-D-ribose 1-phosphate + Hypoxanthine | cytosol | 2.4.2.4 | - | -
Deoxyuridine phosphorylase | Deoxyuridine + Phosphate <=> 2-Deoxy-D-ribose 1-phosphate + Uracil | cytosol | 2.4.2.4 | - | -
Pyrimidine oxygenase | H+ + NADH + O2 + Uracil => NAD+ + Ureidoacrylate peracid | cytosol | - | WP_085753251.1 and WP_085753255.1 | -
Peroxyureidoacrylate hydrolase | H2O + Ureidoacrylate peracid => Carbamate + H+ + Peroxyaminoacrylate | cytosol | 3.5.1.110 | WP_085753254.1 | -
Carbamate deaminase | Carbamate + 2 H+ => CO2 + Ammonium | cytosol | 4.2.1.104 | none (spontaneous) | -
Peroxyaminoacrylate reductase | NADH + Peroxyaminoacrylate => 3-Aminoacrylate + H2O + NAD+ | cytosol | - | WP_085753253.1 | -
3-aminoacrylate hydrolase | 3-Aminoacrylate + H+ + H2O => Malonate semialdehyde + Ammonium | cytosol | 3.5.1.- | WP_085753252.1 | -
Uracil phosphoribosyltransferase | 5-Phospho-alpha-D-ribose 1-diphosphate + Uracil => Diphosphate + UMP | cytosol | 2.4.2.9 | WP_085749083.1 or WP_085753009.1 | -
5'-nucleotidase (UMP) | H2O + UMP => Phosphate + Uridine | cytosol | 3.1.3.5 | WP_085749236.1 or WP_085750112.1 or WP_085751095.1 or WP_085751628.1 or WP_085752647.1 | -
Uridine kinase  ATPUridine | ATP + Uridine => ADP + H+ + UMP | cytosol | 2.7.1.48 | WP_085752340.1 | -
UMP kinase | ATP + UMP <=> ADP + UDP | cytosol | 2.7.4.4 | WP_085751013.1 | -
Uridine kinase (GTP:Uridine) | GTP + Uridine => GDP + H+ + UMP | cytosol | 2.7.1.48 | WP_085752340.1 | -
Cytosine deaminase | Cytosine + H+ + H2O => Ammonium + Uracil | cytosol | 3.5.4.1 | WP_085749084.1 or WP_085751207.1 | -
Diguanylate cyclase | 2 GTP => 2 Diphosphate + Cyclic diguanosine monophosphate | cytosol | - | WP_085748696.1 or WP_085748697.1 or WP_085749094.1 or WP_085749188.1 or WP_085749249.1 or WP_085749801.1 or WP_085749802.1 or WP_085749874.1 or WP_085749929.1 or WP_085750024.1 or WP_085750061.1 or WP_085750416.1 or WP_085750632.1 or WP_085751188.1 or WP_085751838.1 or WP_085752008.1 or WP_085753100.1 or WP_085753582.1 or WP_085753628.1 or WP_085754099.1 or WP_085754210.1 | -
GTP amine hydrolysis (spontaneous) | GTP + H+ + H2O => Ammonium + XTP | cytosol | - | none (spontaneous) | -
Nucleoside triphosphate pyrophosphorylase (xtp) | H2O + XTP => H+ + Diphosphate + Xanthosine 5'-phosphate | cytosol | 3.6.1.66 | WP_085752673.1 | -
Guanylate cyclase | GTP => 3',5'-Cyclic GMP + Diphosphate | cytosol | 4.6.1.2 | WP_085748870.1 | -
3',5'-cyclic-nucleotide phosphodiesterase | 3',5'-Cyclic GMP + H2O => GMP + H+ | cytosol | 3.1.4.35 | WP_085749318.1 or WP_085752731.1 | -
Guanylate kinase (GMP:ATP) | ATP + GMP <=> ADP + GDP | cytosol | 2.7.4.8 | WP_085752677.1 | -
5'-nucleotidase (GMP) | GMP + H2O => Guanosine + Phosphate | cytosol | 3.1.3.5 | WP_085749236.1 or WP_085751628.1 | -
Guanine deaminase | Guanine + H+ + H2O => Ammonium + Xanthine | cytosol | 3.5.4.3 | WP_085749817.1 or WP_085751346.1 | -
Guanine phosphoribosyltransferase | Guanine + 5-Phospho-alpha-D-ribose 1-diphosphate => GMP + Diphosphate | cytosol | 2.4.2.8 | WP_085751007.1 | -
Linear diguanylate phosphodiesterase | H2O + 5-Phosphoguanylyl(3->5)guanosine => 2 GMP + H+ | cytosol | - | - | -
Nucleoside-diphosphate kinase (ATP:GDP) | ATP + GDP <=> ADP + GTP | cytosol | 2.7.4.6 | WP_085750994.1 or WP_085751215.1 | -
Nucleoside-diphosphate kinase (ATP:UDP) | ATP + UDP <=> ADP + UTP | cytosol | 2.7.4.6 | WP_085750994.1 or WP_085751215.1 | -
Nicotinate-nucleotide adenylyltransferase | ATP + H+ + Nicotinate D-ribonucleotide <=> Deamino-NAD+ + Diphosphate | cytosol | 2.7.7.18 | WP_085750705.1 or WP_085753140.1 | -
5'-nucleotidase (XMP) | H2O + Xanthosine 5'-phosphate => Phosphate + Xanthosine | periplasm | 3.1.3.5 | WP_085753147.1 | -
5'-nucleotidase (IMP) | H2O + IMP => Inosine + Phosphate | periplasm | 3.1.3.5 | WP_085753147.1 | -
5'-nucleotidase (dIMP) | DIMP + H2O => Deoxyinosine + Phosphate | cytosol | - | WP_085751628.1 | -
5'-nucleotidase (UMP) | H2O + UMP => Phosphate + Uridine | periplasm | 3.1.3.5 | WP_085753147.1 | -
5'-nucleotidase (dCMP) | DCMP + H2O => Deoxycytidine + Phosphate | periplasm | 3.1.3.89 | WP_085753147.1 | -
5'-nucleotidase (CMP) | CMP + H2O => Cytidine + Phosphate | cytosol | 3.1.3.91 | WP_085749236.1 or WP_085751628.1 or WP_085752647.1 | -
ATP:cytidine 5'-phosphotransferase | ATP + Cytidine => ADP + CMP + H+ | cytosol | 2.7.1.48 | WP_085752340.1 | -
Cytidine kinase (GTP) | Cytidine + GTP => CMP + GDP + H+ | cytosol | 2.7.1.48 | WP_085752340.1 | -
5'-nucleotidase (CMP) | CMP + H2O => Cytidine + Phosphate | periplasm | 3.1.3.91 | WP_085753147.1 | -
5'-nucleotidase (dTMP) | DTMP + H2O => Phosphate + Thymidine | periplasm | 3.1.3.89 | WP_085753147.1 | -
5'-nucleotidase (dAMP) | DAMP + H2O => Deoxyadenosine + Phosphate | periplasm | 3.1.3.89 | WP_085753147.1 | -
5'-nucleotidase (AMP) | AMP + H2O => Adenosine + Phosphate | cytosol | 3.1.3.5 | WP_085749236.1 or WP_085751628.1 | -
Adenosine deaminase | Adenosine + H+ + H2O => Inosine + Ammonium | cytosol | 3.5.4.4 | WP_085749812.1 or WP_085753404.1 | -
Adenosine kinase | Adenosine + ATP => ADP + AMP + H+ | cytosol | 2.7.1.74 | WP_085751215.1 or WP_085753046.1 | -
5'-nucleotidase (AMP) | AMP + H2O => Adenosine + Phosphate | periplasm | 3.1.3.5 | WP_085753147.1 | -
5'-nucleotidase (dGMP) | DGMP + H2O => Deoxyguanosine + Phosphate | periplasm | 3.1.3.89 | WP_085753147.1 | -
5'-nucleotidase (GMP) | GMP + H2O => Guanosine + Phosphate | periplasm | 3.1.3.5 | WP_085753147.1 | -
Nucleoside-triphosphatase (GTP) | GTP + H2O => GDP + H+ + Phosphate | cytosol | 3.6.5.6 | WP_085751951.1 | -
Nucleoside triphosphate pyrophosphorylase (gtp) | GTP + H2O => GMP + H+ + Diphosphate | cytosol | 3.6.1.8 | WP_085752641.1 | -
Ribonucleoside-diphosphate reductase (ADP) | ADP + Reduced thioredoxin => DADP + H2O + Oxidized thioredoxin | cytosol | 1.17.4.1 | WP_056658703.1 or WP_085751680.1 or (WP_085753049.1 and WP_085753050.1) | -
Deoxyadenylate kinase | ATP + DAMP <=> ADP + DADP | cytosol | 2.7.4.3 | WP_085749206.1 or WP_085751215.1 | -
Nucleoside-diphosphate kinase (ATP:dADP) | ATP + DADP <=> ADP + DATP | cytosol | 2.7.4.6 | WP_085750994.1 or WP_085751215.1 | -
Nucleoside triphosphate pyrophosphorylase (datp) | DATP + H2O => DAMP + H+ + Diphosphate | cytosol | 3.6.1.19 | WP_085752446.1 | -
5'-nucleotidase (dAMP) | DAMP + H2O => Deoxyadenosine + Phosphate | cytosol | 3.1.3.89 | WP_085749236.1 or WP_085751628.1 | -
Deoxyadenosine deaminase | Deoxyadenosine + H+ + H2O => Deoxyinosine + Ammonium | cytosol | 3.5.4.4 | WP_085749812.1 | -
Ribonucleoside-diphosphate reductase (GDP) | GDP + Reduced thioredoxin => DGDP + H2O + Oxidized thioredoxin | cytosol | 1.17.4.1 | WP_056658703.1 or WP_085751680.1 or (WP_085753049.1 and WP_085753050.1) | -
Deoxyguanylate kinase (dGMP:ATP) | ATP + DGMP <=> ADP + DGDP | cytosol | 2.7.4.8 | WP_085752677.1 | -
Nucleoside-diphosphate kinase (ATP:dGDP) | ATP + DGDP <=> ADP + DGTP | cytosol | 2.7.4.6 | WP_085750994.1 or WP_085751215.1 | -
Nucleoside triphosphate pyrophosphorylase (dgtp) | DGTP + H2O => DGMP + H+ + Diphosphate | cytosol | 3.6.1.19 | WP_085752641.1 | -
5'-nucleotidase (dGMP) | DGMP + H2O => Deoxyguanosine + Phosphate | cytosol | 3.1.3.89 | WP_085749236.1 or WP_085751628.1 | -
Nucleoside triphosphate tripolyhydrolase | DGTP + H2O => Deoxyguanosine + Inorganic triphosphate | cytosol | 3.1.5.1 | WP_085749716.1 | -
Ribonucleoside-diphosphate reductase (UDP) | Reduced thioredoxin + UDP => DUDP + H2O + Oxidized thioredoxin | cytosol | 1.17.4.1 | WP_056658703.1 or WP_085751680.1 or (WP_085753049.1 and WP_085753050.1) | -
Nucleoside-diphosphate kinase (ATP:dUDP) | ATP + DUDP <=> ADP + DUTP | cytosol | 2.7.4.6 | WP_085750994.1 or WP_085751215.1 | -
DUTP diphosphatase | DUTP + H2O => DUMP + H+ + Diphosphate | cytosol | 3.6.1.23 | WP_085750860.1 | -
5'-nucleotidase (dUMP) | DUMP + H2O => Deoxyuridine + Phosphate | cytosol | 3.1.3.89 | WP_085749236.1 or WP_085750112.1 or WP_085751095.1 or WP_085751628.1 | -
Deoxyuridine kinase (ATP:Deoxyuridine) | ATP + Deoxyuridine => ADP + DUMP + H+ | cytosol | 2.7.1.21 | WP_085750996.1 | -
Thymidylate synthase | DUMP + 5,10-Methylenetetrahydrofolate => 7,8-Dihydrofolate + DTMP | cytosol | 2.1.1.45 | WP_085750191.1 or WP_085750400.1 | -
DTMP kinase | ATP + DTMP <=> ADP + DTDP | cytosol | 2.7.4.9 | WP_085750687.1 | -
Nucleoside-diphosphate kinase (ATP:dTDP) | ATP + DTDP <=> ADP + DTTP | cytosol | 2.7.4.6 | WP_085750994.1 or WP_085751215.1 | -
5'-nucleotidase (dTMP) | DTMP + H2O => Phosphate + Thymidine | cytosol | 3.1.3.89 | WP_085749236.1 or WP_085750112.1 or WP_085751095.1 or WP_085751628.1 | -
Thymidine kinase (ATP:thymidine) | ATP + Thymidine => ADP + DTMP + H+ | cytosol | 2.7.1.21 | WP_085750996.1 | -
Uridylate kinase (dUMP) | ATP + DUMP <=> ADP + DUDP | cytosol | 2.7.4.9 | WP_085751013.1 | -
Ribonucleoside-triphosphate reductase (ATP) (flavodoxin) | ATP + Flavodoxin (reduced) - obsolete => DATP + H2O + Flavodoxin (oxidized) - obsolete | cytosol | - | - | -
Deoxycytidine deaminase | Deoxycytidine + H+ + H2O => Deoxyuridine + Ammonium | cytosol | 3.5.4.5 | - | -
Nucleoside-diphosphate kinase (ATP:CDP) | ATP + CDP <=> ADP + CTP | cytosol | 2.7.4.6 | WP_085750994.1 or WP_085751215.1 | -
Nucleoside-triphosphatase (CTP) | CTP + H2O => CDP + H+ + Phosphate | cytosol | 3.6.1.5 | WP_085751951.1 | -
Ribonucleoside-diphosphate reductase (CDP) | CDP + Reduced thioredoxin => DCDP + H2O + Oxidized thioredoxin | cytosol | 1.17.4.1 | WP_056658703.1 or WP_085751680.1 or (WP_085753049.1 and WP_085753050.1) | -
Nucleoside-diphosphate kinase (ATP:dCDP) | ATP + DCDP <=> ADP + DCTP | cytosol | 2.7.4.6 | WP_085750994.1 or WP_085751215.1 | -
Nucleoside triphosphate pyrophosphorylase (dctp) | DCTP + H2O => DCMP + H+ + Diphosphate | cytosol | 3.6.1.65 | WP_085752641.1 | -
5'-nucleotidase (dCMP) | DCMP + H2O => Deoxycytidine + Phosphate | cytosol | 3.1.3.89 | WP_085749236.1 or WP_085751628.1 | -
Nucleoside triphosphate pyrophosphorylase (ctp) | CTP + H2O => CMP + H+ + Diphosphate | cytosol | 3.6.1.8 | WP_085752641.1 | -
Ribonucleoside-triphosphate reductase (CTP) (flavodoxin) | CTP + Flavodoxin (reduced) - obsolete => DCTP + H2O + Flavodoxin (oxidized) - obsolete | cytosol | - | - | -

Genes: WP_085749236.1, WP_085753252.1, WP_085749812.1, WP_085753404.1, WP_085751215.1, WP_085748870.1, WP_085751096.1, WP_085752030.1, WP_085754183.1, WP_085753046.1, WP_085750397.1, WP_085750562.1, WP_085753352.1, WP_085751841.1, WP_085752959.1, WP_085749084.1, WP_085751207.1, WP_085752340.1, WP_085749206.1, WP_085752677.1, WP_085748696.1, WP_085748697.1, WP_085749094.1, WP_085749188.1, WP_085749249.1, WP_085749801.1, WP_085749802.1, WP_085749874.1, WP_085749929.1, WP_085750024.1, WP_085750061.1, WP_085750416.1, WP_085750632.1, WP_085751188.1, WP_085751838.1, WP_085752008.1, WP_085753100.1, WP_085753582.1, WP_085753628.1, WP_085754099.1, WP_085754210.1, WP_085750687.1, WP_085750996.1, WP_085750860.1, WP_085749817.1, WP_085751346.1, WP_085751007.1, WP_085750906.1, WP_085751347.1, WP_085751348.1, WP_085749818.1, WP_085749819.1, WP_085750994.1, WP_085750705.1, WP_085753140.1, WP_085750112.1, WP_085751095.1, WP_085751628.1, WP_085753147.1, WP_085752647.1, WP_085751951.1, WP_085752641.1, WP_085752673.1, WP_085752446.1, WP_085749716.1, WP_085748871.1, WP_085749318.1, WP_085749928.1, WP_085752731.1, WP_085753253.1, WP_085753251.1, WP_085753255.1, WP_056658703.1, WP_085751680.1, WP_085753049.1, WP_085753050.1, WP_085750191.1, WP_085750400.1, WP_085751013.1, WP_085749083.1, WP_085753009.1, WP_085753254.1